# Pantothenate and CoA biosynthesis - Mycoplasma tullyi
KEGG pathway mtuy00770
Organism: Mycoplasma tullyi (Prokaryotes > Bacteria > Mycoplasmatota > Mycoplasma)
Projected from a reference pathway through KEGG orthologs, so not all of it need apply to this organism.
Class: Metabolism > Metabolism of cofactors and vitamins

## Reactions
  Dephospho-CoA => CoA. ATP + Dephospho-CoA <=> ADP + CoA (R00130, EC 2.7.1.24). Catalysed by dephospho-CoA kinase: coaE (H3143_01160).
  3-Aminopropanal => beta-Alanine. 3-Aminopropanal + NAD+ + H2O <=> beta-Alanine + NADH + H+ (R00904, EC 1.2.1.3). Catalysed by aldehyde dehydrogenase (NAD+): H3143_03380.
  CoA + Apo-[acyl-carrier protein] => Acyl-carrier protein + Adenosine 3',5'-bisphosphate. CoA + Apo-[acyl-carrier protein] <=> Adenosine 3',5'-bisphosphate + Acyl-carrier protein (R01625, EC 2.7.8.7). Catalysed by holo-[acyl-carrier protein] synthase: H3143_01915.
